L-histidine biosynthesis in Hymenobacter psychrophilus

Class: Amino-acid biosynthesis. Proteins placed by automatic annotation (unreviewed entries).

Sub-pathway: L-histidine from 5-phospho-alpha-D-ribose 1-diphosphate
Step 1 of 9: ATP phosphoribosyltransferase (EC 2.4.2.17). Genes: hisG (SAMN04488069_1164, A0A1H3N9N2)
  1-(5-phospho-beta-D-ribosyl)-ATP + diphosphate = 5-phospho-alpha-D-ribose 1-diphosphate + ATP [RHEA:18473]
Step 3 of 9: phosphoribosyl-AMP cyclohydrolase (EC 3.5.4.19); phosphoribosyl-ATP diphosphatase (EC 3.6.1.31). Genes: hisI (SAMN04488069_11611, A0A1H3NA81)
  1-(5-phospho-beta-D-ribosyl)-5'-AMP + H2O = 1-(5-phospho-beta-D-ribosyl)-5-[(5-phospho-beta-D-ribosylamino)methylideneamino]imidazole-4-carboxamide [RHEA:20049]
  1-(5-phospho-beta-D-ribosyl)-ATP + H2O = 1-(5-phospho-beta-D-ribosyl)-5'-AMP + diphosphate + H(+) [RHEA:22828]
Step 4 of 9: 1-(5-phosphoribosyl)-5-[(5-phosphoribosylamino)methylideneamino]imidazole-4-carboxamide isomerase (EC 5.3.1.16). Genes: hisA (SAMN04488069_1169, A0A1H3NA19)
  1-(5-phospho-beta-D-ribosyl)-5-[(5-phospho-beta-D-ribosylamino)methylideneamino]imidazole-4-carboxamide = 5-[(5-phospho-1-deoxy-D-ribulos-1-ylimino)methylamino]-1-(5-phospho-beta-D-ribosyl)imidazole-4-carboxamide [RHEA:15469]
Step 5 of 9: imidazole glycerol-phosphate synthase (EC 4.3.2.10). Genes: hisF (SAMN04488069_11610, A0A1H3NA64)
  5-[(5-phospho-1-deoxy-D-ribulos-1-ylimino)methylamino]-1-(5-phospho-beta-D-ribosyl)imidazole-4-carboxamide + L-glutamine = D-erythro-1-(imidazol-4-yl)glycerol 3-phosphate + 5-amino-1-(5-phospho-beta-D-ribosyl)imidazole-4-carboxamide + L-glutamate + H(+) [RHEA:24793]
Step 5 of 9: imidazole glycerol-phosphate synthase (EC 4.3.2.10); glutaminase (EC 3.5.1.2). Genes: hisH (SAMN04488069_1168, A0A1H3N9R8)
  5-[(5-phospho-1-deoxy-D-ribulos-1-ylimino)methylamino]-1-(5-phospho-beta-D-ribosyl)imidazole-4-carboxamide + L-glutamine = D-erythro-1-(imidazol-4-yl)glycerol 3-phosphate + 5-amino-1-(5-phospho-beta-D-ribosyl)imidazole-4-carboxamide + L-glutamate + H(+) [RHEA:24793]
  L-glutamine + H2O = L-glutamate + NH4(+) [RHEA:15889]
Step 6 of 9: imidazoleglycerol-phosphate dehydratase (EC 4.2.1.19); histidinol-phosphatase (EC 3.1.3.15). Genes: hisB (SAMN04488069_1167, A0A1H3N9Y4)
  D-erythro-1-(imidazol-4-yl)glycerol 3-phosphate = 3-(imidazol-4-yl)-2-oxopropyl phosphate + H2O [RHEA:11040]
  L-histidinol phosphate + H2O = L-histidinol + phosphate [RHEA:14465]
Step 7 of 9: histidinol-phosphate transaminase (EC 2.6.1.9). Genes: hisC (SAMN04488069_1166, A0A1H3NA53)
  L-histidinol phosphate + 2-oxoglutarate = 3-(imidazol-4-yl)-2-oxopropyl phosphate + L-glutamate [RHEA:23744]
Step 9 of 9: histidinol dehydrogenase (EC 1.1.1.23). Genes: hisD (SAMN04488069_1165, A0A1H3NA24)
  L-histidinol + 2 NAD(+) + H2O = L-histidine + 2 NADH + 3 H(+) [RHEA:20641]
